# Duxbl1
Organism: Mus musculus (translated from human by orthology)
Evidence: text mining, prediction, high-throughput screens or automatic expansion of pathway diagrams; not curated as such by hand
Identifier: L7MUF2

Text-mined or predicted regulation:
Transcription factors without a cited paper, each regulates transcription of Duxbl1: Egr1, Hnf4a [PAZAR, DoRothEA confidence D]